One subsystem of AGORA2 Exiguobacterium undae ERR2221363, a genome-scale metabolic model of Exiguobacterium undae ERR2221363, version 2.01: 7 reactions and 7 genes.

1. glutamate racemase, EC 5.1.1.3
   D-Glutamate ⇌ L-glutamate  (cytosol)
   Genes: ERR2221363.contigs.RAST.CDS.2715
   MetaNetX MNXR31606

2. Glutamine Synthetase, EC 6.3.1.2
   ATP + L-glutamate + Ammonium → ADP + L-glutamine + proton + hydrogenphosphate  (cytosol)
   Genes: ERR2221363.contigs.RAST.CDS.1554
   Rhea 16172; KEGG R00253; MetaNetX MNXR100024

3. glutaminase, EC 1.4.1.13, 1.4.7.1, 3.5.1.2, 3.5.1.38, 4.3.3.6, 6.3.4.2, 6.3.5.2, 6.3.5.4, 6.3.5.5
   L-glutamine + Water → L-glutamate + Ammonium  (cytosol)
   Genes: ERR2221363.contigs.RAST.CDS.2424
   Rhea 15892; KEGG R00256; MetaNetX MNXR100030

4. glutamate dehydrogenase (NAD), EC 1.4.1.4
   L-glutamate + Water + Nicotinamide adenine dinucleotide → 2-Oxoglutarate + proton + Nicotinamide adenine dinucleotide - reduced + Ammonium  (cytosol)
   Genes: ERR2221363.contigs.RAST.CDS.3053
   MetaNetX MNXR82979

5. L-Glutamate:NADP+ oxidoreductase (transaminating), EC 1.4.1.13
   2 L-glutamate + Nicotinamide adenine dinucleotide phosphate ⇌ 2-Oxoglutarate + L-glutamine + proton + Nicotinamide adenine dinucleotide phosphate - reduced  (cytosol)
   Genes: ERR2221363.contigs.RAST.CDS.3143 and ERR2221363.contigs.RAST.CDS.3144
   MetaNetX MNXR31609

6. 1-pyrroline-5-carboxylate dehydrogenase, EC 1.5.1.12
   1-Pyrroline-5-carboxylate + 2 Water + Nicotinamide adenine dinucleotide → L-glutamate + proton + Nicotinamide adenine dinucleotide - reduced  (cytosol)
   Genes: ERR2221363.contigs.RAST.CDS.1679
   MetaNetX MNXR69619

7. 1-pyrroline-5-carboxylate dehydrogenase, EC 1.5.1.12
   L-Glutamate 5-semialdehyde + Water + Nicotinamide adenine dinucleotide → L-glutamate + 2 proton + Nicotinamide adenine dinucleotide - reduced  (cytosol)
   Genes: ERR2221363.contigs.RAST.CDS.1679
   MetaNetX MNXR32297

Subsystem: Glutamate metabolism